Nitrate reduction (assimilation) in Vibrio qinghaiensis

Class: Nitrogen metabolism. Proteins placed by automatic annotation (unreviewed entries).

Other members. Genes: CCZ37_15045 (A0A223N1W2)
